# Cell wall organisation > cell wall proteins > hydroxyproline-rich glycoprotein activities > extensin activities > extensin glycosylation > extensin beta-1,3-arabinofuranosyltransferase (XEG113)

Organism: Spirodela polyrhiza
Source: MapMan bin assignment (PLAZA 5.0)

Genes assigned to this bin (1):
- Spipo0G0013300

Identifier: 21.4.1.3.3.3
Parent bin: Cell wall organisation > cell wall proteins > hydroxyproline-rich glycoprotein activities > extensin activities > extensin glycosylation
